Amino sugar and nucleotide sugar metabolism - Deinococcus ficus
KEGG pathway dfc00520
Organism: Deinococcus ficus (Prokaryotes > Bacteria > Deinococcota > Deinococcus)
Genes are placed on KEGG's reference pathway by orthology. The organism may not use every step.
Class: Metabolism > Glycan biosynthesis and metabolism

[UDP-MurNAc biosynthesis, Fru-6P => UDP-MurNAc (module M00995, complete in this genome)]
1. D-Fructose 6-phosphate => D-Glucosamine 6-phosphate. L-Glutamine + D-Fructose 6-phosphate <=> L-Glutamate + D-Glucosamine 6-phosphate (R00768, EC 2.6.1.16). Catalysed by glutamine---fructose-6-phosphate transaminase (isomerizing): DFI_03580, DFI_13115, DFI_15250, DFI_16015.
2. D-Glucosamine 6-phosphate <=> alpha-D-Glucosamine 1-phosphate. alpha-D-Glucosamine 1-phosphate <=> D-Glucosamine 6-phosphate (R02060, EC 5.4.2.10). Catalysed by phosphoglucosamine mutase: DFI_08885.
3. alpha-D-Glucosamine 1-phosphate => N-Acetyl-alpha-D-glucosamine 1-phosphate. Acetyl-CoA + alpha-D-Glucosamine 1-phosphate <=> CoA + N-Acetyl-alpha-D-glucosamine 1-phosphate (R05332, EC 2.3.1.157). Catalysed by bifunctional UDP-N-acetylglucosamine pyrophosphorylase / glucosamine-1-phosphate N-acetyltransferase: DFI_06160.
4. N-Acetyl-alpha-D-glucosamine 1-phosphate => UDP-N-acetyl-alpha-D-glucosamine. UTP + N-Acetyl-alpha-D-glucosamine 1-phosphate <=> Diphosphate + UDP-N-acetyl-alpha-D-glucosamine (R00416, EC 2.7.7.23). Catalysed by bifunctional UDP-N-acetylglucosamine pyrophosphorylase / glucosamine-1-phosphate N-acetyltransferase: DFI_06160.
5. UDP-N-acetyl-alpha-D-glucosamine => UDP-N-acetyl-3-(1-carboxyvinyl)-D-glucosamine. Phosphoenolpyruvate + UDP-N-acetyl-alpha-D-glucosamine <=> UDP-N-acetyl-3-(1-carboxyvinyl)-D-glucosamine + Orthophosphate (R00660, EC 2.5.1.7). Catalysed by UDP-N-acetylglucosamine 1-carboxyvinyltransferase: DFI_03125.
6. UDP-N-acetyl-3-(1-carboxyvinyl)-D-glucosamine => UDP-N-acetylmuramate. UDP-N-acetylmuramate + NAD+ <=> UDP-N-acetyl-3-(1-carboxyvinyl)-D-glucosamine + NADH + H+ (R03191, EC 1.3.1.98). Catalysed by UDP-N-acetylmuramate dehydrogenase: DFI_08280. Alternatively: UDP-N-acetylmuramate + NADP+ <=> UDP-N-acetyl-3-(1-carboxyvinyl)-D-glucosamine + NADPH + H+ (R03192, EC 1.3.1.98). Catalysed by UDP-N-acetylmuramate dehydrogenase: DFI_08280.

[UDP-Gal biosynthesis, Gal => UDP-Gal (module M00554, complete in this genome)]
1. alpha-D-Galactose => alpha-D-Galactose 1-phosphate. ATP + alpha-D-Galactose <=> ADP + alpha-D-Galactose 1-phosphate (R01092, EC 2.7.1.6). Catalysed by galactokinase: DFI_17855.
2. alpha-D-Galactose 1-phosphate <=> UDP-alpha-D-galactose. UDP-glucose + alpha-D-Galactose 1-phosphate <=> D-Glucose 1-phosphate + UDP-alpha-D-galactose (R00955, EC 2.7.7.12). Catalysed by UDPglucose--hexose-1-phosphate uridylyltransferase: DFI_17860.

[UDP-Galf biosynthesis, UDP-Glc => UDP-Galf (module M01004, complete in this genome)]
1. UDP-glucose <=> UDP-alpha-D-galactose (R00291, EC 5.1.3.2). Catalysed by UDP-glucose 4-epimerase: DFI_11385.
2. UDP-alpha-D-galactose <=> UDP-alpha-D-galactofuranose (R00505, EC 5.4.99.9). Catalysed by UDP-galactopyranose mutase: DFI_16835.

[UDP-Glc biosynthesis, Glc => UDP-Glc (module M00549, partly present)]
1. alpha-D-Glucose => alpha-D-Glucose 6-phosphate. ATP + alpha-D-Glucose <=> ADP + alpha-D-Glucose 6-phosphate (R01786, EC 2.7.1.2). Catalysed by glucokinase: DFI_00190, DFI_15260.
2. alpha-D-Glucose 6-phosphate <=> D-Glucose 1-phosphate. D-Glucose 1-phosphate <=> alpha-D-Glucose 6-phosphate (R00959, EC 5.4.2.2). Catalysed by phosphoglucomutase: DFI_09680.
3. D-Glucose 1-phosphate <=> UDP-glucose. Reaction R00289. No gene is listed for this step.

[UDP-Xyl/L-Ara biosynthesis, UDP-Glc => UDP-Xyl => UDP-L-Ala (module M00997, partly present)]
1. UDP-glucose => UDP-glucuronate. UDP-glucose + H2O + 2 NAD+ <=> UDP-glucuronate + 2 NADH + 2 H+ (R00286, EC 1.1.1.22). Catalysed by UDPglucose 6-dehydrogenase: DFI_18100.
2. UDP-glucuronate => UDP-D-xylose. UDP-glucuronate <=> UDP-D-xylose + CO2 (R01384, EC 4.1.1.35). Catalysed by UDP-glucuronate decarboxylase: DFI_18105.
3. UDP-D-xylose <=> UDP-L-arabinose. Reaction R01473. No gene is listed for this step.

[Further reactions]
* 1,6-Anhydro-N-acetyl-beta-muramate => N-Acetylmuramic acid 6-phosphate. ATP + 1,6-Anhydro-N-acetyl-beta-muramate + H2O <=> ADP + N-Acetylmuramic acid 6-phosphate (R12755, EC 2.7.1.170). Catalysed by anhydro-N-acetylmuramic acid kinase: DFI_17615.
* UDP-N-acetyl-alpha-D-glucosamine <=> UDP-N-acetyl-D-mannosamine (R00420, EC 5.1.3.14). Catalysed by UDP-N-acetylglucosamine 2-epimerase (non-hydrolysing): DFI_06580.
* N-Acetyl-D-mannosamine => N-Acetyl-D-mannosamine 6-phosphate. ATP + N-Acetyl-D-mannosamine <=> ADP + N-Acetyl-D-mannosamine 6-phosphate (R02705, EC 2.7.1.60). Catalysed by N-acylmannosamine kinase: DFI_16020.
* N-Acetyl-D-mannosamine 6-phosphate <=> N-Acetyl-D-glucosamine 6-phosphate. N-Acetyl-D-glucosamine 6-phosphate <=> N-Acetyl-D-mannosamine 6-phosphate (R02087, EC 5.1.3.9). Catalysed by N-acylglucosamine-6-phosphate 2-epimerase: DFI_16025.
* N-Acetyl-D-glucosamine 6-phosphate => D-Glucosamine 6-phosphate. N-Acetyl-D-glucosamine 6-phosphate + H2O <=> D-Glucosamine 6-phosphate + Acetate (R02059, EC 3.5.1.25). Catalysed by N-acetylglucosamine-6-phosphate deacetylase: DFI_03575.
* Chitobiose => N-Acetyl-D-glucosamine. Chitobiose + H2O <=> 2 N-Acetyl-D-glucosamine (R00022, EC 3.2.1.52). Catalysed by beta-N-acetylhexosaminidase: DFI_07215, DFI_15255; hexosaminidase: DFI_07225.
* N-Acetylmuramic acid 6-phosphate <=> N-Acetyl-D-glucosamine 6-phosphate. (R)-Lactate + N-Acetyl-D-glucosamine 6-phosphate <=> N-Acetylmuramic acid 6-phosphate + H2O (R08555, EC 4.2.1.126). Catalysed by N-acetylmuramic acid 6-phosphate etherase: DFI_17620.
* alpha-D-Glucose 6-phosphate <=> beta-D-Fructose 6-phosphate (R02740, EC 5.3.1.9). Catalysed by glucose-6-phosphate isomerase: DFI_06380.
* alpha-D-Glucose 6-phosphate <=> D-Fructose 6-phosphate (R13199, EC 5.3.1.9). Catalysed by glucose-6-phosphate isomerase: DFI_06380.
* D-Glucose 1-phosphate <=> ADP-glucose. ATP + D-Glucose 1-phosphate <=> Diphosphate + ADP-glucose (R00948, EC 2.7.7.27). Catalysed by glucose-1-phosphate adenylyltransferase: DFI_07005, DFI_10500.
* D-Glucose 1-phosphate <=> CDP-glucose. CTP + D-Glucose 1-phosphate <=> Diphosphate + CDP-glucose (R00956, EC 2.7.7.33). Catalysed by glucose-1-phosphate cytidylyltransferase: DFI_18035.
* D-Glucose 1-phosphate => dTDP-glucose. dTTP + D-Glucose 1-phosphate <=> Diphosphate + dTDP-glucose (R02328, EC 2.7.7.24). Catalysed by glucose-1-phosphate thymidylyltransferase: DFI_04955, DFI_16820, DFI_17790.
* UDP-L-arabinose <=> UDP-L-arabinofuranose (R09009, EC 5.4.99.9). Catalysed by UDP-galactopyranose mutase: DFI_16835.
* D-Fructose => D-Fructose 6-phosphate. ATP + D-Fructose <=> ADP + D-Fructose 6-phosphate (R00760, EC 2.7.1.4). Catalysed by fructokinase: DFI_03950.

[Modules complete in this genome]
* UDP-Gal biosynthesis, Gal => UDP-Gal (M00554)
* UDP-GlcNAc biosynthesis, prokaryotes, Fru-6P => UDP-GlcNAc (M00909)
* UDP-MurNAc biosynthesis, Fru-6P => UDP-MurNAc (M00995)
* UDP-Galf biosynthesis, UDP-Glc => UDP-Galf (M01004)
